Phenylalanine, tyrosine and tryptophan biosynthesis - Crossiella sp. CA-258035
KEGG pathway cros00400
Organism: Crossiella sp. CA-258035 (Prokaryotes > Bacteria > Actinomycetota > Crossiella)
Genes are placed on KEGG's reference pathway by orthology. The organism may not use every step.
Class: Metabolism > Amino acid metabolism

[Tryptophan biosynthesis, chorismate => tryptophan (module M00023, partly present)]
1. Chorismate => Anthranilate. Chorismate + Ammonia <=> Anthranilate + Pyruvate + H2O (R00985, EC 4.1.3.27). Catalysed by anthranilate synthase component I: N8J89_32465. Alternatively: Chorismate + L-Glutamine <=> Anthranilate + Pyruvate + L-Glutamate (R00986, EC 4.1.3.27). Catalysed by anthranilate synthase component I: N8J89_32465.
2. Anthranilate <=> N-(5-Phospho-D-ribosyl)anthranilate. N-(5-Phospho-D-ribosyl)anthranilate + Diphosphate <=> Anthranilate + 5-Phospho-alpha-D-ribose 1-diphosphate (R01073, EC 2.4.2.18). Catalysed by anthranilate phosphoribosyltransferase: trpD (N8J89_09295).
3. N-(5-Phospho-D-ribosyl)anthranilate <=> 1-(2-Carboxyphenylamino)-1-deoxy-D-ribulose 5-phosphate (R03509, EC 5.3.1.24). Catalysed by phosphoribosylanthranilate isomerase: N8J89_24050; phosphoribosyl isomerase A: priA (N8J89_32525).
4. 1-(2-Carboxyphenylamino)-1-deoxy-D-ribulose 5-phosphate <=> Indoleglycerol phosphate. 1-(2-Carboxyphenylamino)-1-deoxy-D-ribulose 5-phosphate <=> Indoleglycerol phosphate + CO2 + H2O (R03508, EC 4.1.1.48). Catalysed by indole-3-glycerol phosphate synthase: trpC (N8J89_32455).
5. Indoleglycerol phosphate <=> L-Tryptophan. L-Serine + Indoleglycerol phosphate <=> L-Tryptophan + D-Glyceraldehyde 3-phosphate + H2O (R02722, EC 4.2.1.20). Catalysed by tryptophan synthase alpha chain: trpA (N8J89_15620), trpA (N8J89_32445); tryptophan synthase beta chain: trpB (N8J89_15615), trpB (N8J89_32450).

[Shikimate pathway, phosphoenolpyruvate + erythrose-4P => chorismate (module M00022, partly present)]
1. Phosphoenolpyruvate + D-Erythrose 4-phosphate => 2-Dehydro-3-deoxy-D-arabino-heptonate 7-phosphate. Phosphoenolpyruvate + D-Erythrose 4-phosphate + H2O <=> 2-Dehydro-3-deoxy-D-arabino-heptonate 7-phosphate + Orthophosphate (R01826, EC 2.5.1.54). Catalysed by 3-deoxy-7-phosphoheptulonate synthase: N8J89_05380, N8J89_09480.
2. 2-Dehydro-3-deoxy-D-arabino-heptonate 7-phosphate => 3-Dehydroquinate. 2-Dehydro-3-deoxy-D-arabino-heptonate 7-phosphate <=> 3-Dehydroquinate + Orthophosphate (R03083, EC 4.2.3.4). Catalysed by 3-dehydroquinate synthase: aroB (N8J89_28640).
3. 3-Dehydroquinate <=> 3-Dehydroshikimate. 3-Dehydroquinate <=> 3-Dehydroshikimate + H2O (R03084, EC 4.2.1.10). Catalysed by 3-dehydroquinate dehydratase II: aroQ (N8J89_28635).
4. 3-Dehydroshikimate <=> Shikimate. Reaction R02413. No gene is listed for this step.
5. Shikimate => Shikimate 3-phosphate. Reaction R02412. No gene is listed for this step.
6. Shikimate 3-phosphate <=> 5-O-(1-Carboxyvinyl)-3-phosphoshikimate. Phosphoenolpyruvate + Shikimate 3-phosphate <=> Orthophosphate + 5-O-(1-Carboxyvinyl)-3-phosphoshikimate (R03460, EC 2.5.1.19). Catalysed by 3-phosphoshikimate 1-carboxyvinyltransferase: aroA (N8J89_04960).
7. 5-O-(1-Carboxyvinyl)-3-phosphoshikimate => Chorismate. 5-O-(1-Carboxyvinyl)-3-phosphoshikimate <=> Chorismate + Orthophosphate (R01714, EC 4.2.3.5). Catalysed by chorismate synthase: aroC (N8J89_28650).

[Phenylalanine biosynthesis, chorismate => phenylpyruvate => phenylalanine (module M00024, partly present)]
1. Chorismate <=> Prephenate (R01715, EC 5.4.99.5). Catalysed by chorismate mutase: aroQ (N8J89_25730), N8J89_37860.
2. Prephenate => Phenylpyruvate. Prephenate <=> Phenylpyruvate + H2O + CO2 (R01373, EC 4.2.1.51, 4.2.1.91). Catalysed by cyclohexadienyl dehydratase: N8J89_03040; prephenate dehydratase: pheA (N8J89_00630).
3. Phenylpyruvate <=> L-Phenylalanine. L-Phenylalanine + 2-Oxoglutarate <=> Phenylpyruvate + L-Glutamate (R00694, EC 2.6.1.1, 2.6.1.9). Catalysed by aspartate aminotransferase: N8J89_04610, N8J89_38660; histidinol-phosphate aminotransferase: cobC (N8J89_08780), N8J89_23890, N8J89_24130, hisC (N8J89_32255), N8J89_32565.

[Tyrosine biosynthesis, chorismate => HPP => tyrosine (module M00025, partly present)]
1. Chorismate <=> Prephenate. Reaction R01715 (aroQ, N8J89_37860), as in step 1 of module M00024.
2. Prephenate <=> 3-(4-Hydroxyphenyl)pyruvate. Prephenate + NAD+ <=> 3-(4-Hydroxyphenyl)pyruvate + CO2 + NADH + H+ (R01728, EC 1.3.1.12). Catalysed by prephenate dehydrogenase: N8J89_01060.
3. 3-(4-Hydroxyphenyl)pyruvate <=> L-Tyrosine. L-Tyrosine + 2-Oxoglutarate <=> 3-(4-Hydroxyphenyl)pyruvate + L-Glutamate (R00734, EC 2.6.1.1, 2.6.1.9). Catalysed by aspartate aminotransferase: N8J89_04610, N8J89_38660; histidinol-phosphate aminotransferase: cobC, N8J89_23890, N8J89_24130, hisC, N8J89_32565.

[Further reactions]
- L-Arogenate => L-Phenylalanine. L-Arogenate <=> L-Phenylalanine + H2O + CO2 (R00691, EC 4.2.1.51, 4.2.1.91). Catalysed by cyclohexadienyl dehydratase: N8J89_03040; prephenate dehydratase: pheA.
- Indoleglycerol phosphate <=> Indole. Indoleglycerol phosphate <=> Indole + D-Glyceraldehyde 3-phosphate (R02340, EC 4.2.1.20). Catalysed by tryptophan synthase alpha chain: trpA; tryptophan synthase beta chain: trpB.
- Indole => L-Tryptophan. L-Serine + Indole <=> L-Tryptophan + H2O (R00674, EC 4.2.1.20). Catalysed by tryptophan synthase alpha chain: trpA; tryptophan synthase beta chain: trpB.
